Organism: Streptomyces echinatus. Proteins placed by automatic annotation (unreviewed entries).

Other members. Genes: FHS34_005016 (A0A7W9PXH7)

Pathway: hopanoid biosynthesis (secondary metabolite biosynthesis) in Streptomyces echinatus.
